Vitamin B6 metabolism - Sulfurimonas marina
KEGG pathway smax00750
Organism: Sulfurimonas marina (Prokaryotes > Bacteria > Campylobacterota > Sulfurimonas)
Genes are placed on KEGG's reference pathway by orthology. The organism may not use every step.
Only part of this genome's gene assignments is listed here.
Class: Metabolism > Metabolism of cofactors and vitamins

Reactions
* O-Phospho-4-hydroxy-L-threonine => 2-Amino-3-oxo-4-phosphonooxybutyrate. O-Phospho-4-hydroxy-L-threonine + NAD+ <=> 2-Amino-3-oxo-4-phosphonooxybutyrate + NADH + H+ (R05681, EC 1.1.1.262). Catalysed by 4-hydroxythreonine-4-phosphate dehydrogenase: FJR03_04770.
* 2-Amino-3-oxo-4-phosphonooxybutyrate => 3-Amino-2-oxopropyl phosphate. 2-Amino-3-oxo-4-phosphonooxybutyrate <=> 3-Amino-2-oxopropyl phosphate + CO2 (R07406, EC 1.1.1.262). Catalysed by 4-hydroxythreonine-4-phosphate dehydrogenase: FJR03_04770.
* 3-Amino-2-oxopropyl phosphate => Pyridoxine phosphate. 3-Amino-2-oxopropyl phosphate + 1-Deoxy-D-xylulose 5-phosphate <=> Pyridoxine phosphate + Orthophosphate + 2 H2O (R05838, EC 2.6.99.2). Catalysed by pyridoxine 5-phosphate synthase: FJR03_04775.
* O-Phospho-4-hydroxy-L-threonine => 4-Hydroxy-L-threonine. O-Phospho-4-hydroxy-L-threonine + H2O <=> 4-Hydroxy-L-threonine + Orthophosphate (R05086, EC 4.2.3.1). Catalysed by threonine synthase: FJR03_04500.
